L-serine biosynthesis II

Organism: Prunus persica
Source: PpersicaCyc enzyme list, placed on PMN pathways by enzyme name (computationally predicted pathway/genome database)
The source copy stores no step order; order and directions below are inferred from shared metabolites.

Identifier: PWY-8011
Synonyms: glycerate–serine pathway
Pathway class: L-serine Biosynthesis
Linked pathways: 3-phospho-D-glycerate -> glycolysis IV (plant cytosol)
Expected taxonomic range: Viridiplantae
Expected taxonomic range: Viridiplantae
References: PMID 29593770, 10970181, 9177031, 21205613, 23098902, 13385257, 4315933

Summary (from the reference record of this pathway):
General Background L-serine biosynthesis is a major metabolic pathway in many organisms. Its end product, L-serine, is not only used in protein synthesis, but also as a precursor for the biosynthesis of glycine, cysteine, tryptophan, and phospholipids. In addition, it directly or indirectly serves as a source of one-carbon units for the biosynthesis of various compounds. Three different L-serine biosynthetic pathways operate in plants. The best studied pathway occurs in relation to photorespiration, where serine is formed from two molecules of glycine. Another pathway, which operates in plastids and forms 3-phosphooxypyruvate as an intermediate, is described in L-serine biosynthesis I. The third pathway, described here, is initiated in the cytosol and involves a (R)-glycerate intermediate. Sbout This Pathway The glycerate–serine pathway is initiated in the cytosol by the enzyme EC 3.1.3.38, 3-phosphoglycerate phosphatase (PGA phosphatase). This enzyme, which has been described in 1971 [PMID 10970181], has not been studied since and the gene encoding it is not known yet. The enzyme has a broad specificity, but 3-phospho-D-glycerate is its preferred substrate. It is confined to the cytosol and is active at low pH (optimum pH 5.9). Its activity was found high in a C4 plant (sorghum), where serine formation via the photorespiratory pathway is very limited due to a low or absent photorespiration. So far PGA phosphatase has only been reported from plants. The second step of the pathway is catalyzed by isoforms of glycerate dehydrogenase/hydroxypyruvate reductases (HPRs). Three isoforms of hydroxypyruvate reductase have been described in plants - a peroxisomal form (HPR1) [PMID 9177031], a cytosolic form (HPR2) [PMID 3548703, 3281657, 16667010, 2039466, 18952776], and a plastidal form (HPR3) [PMID 16666441, 21205613]. While the cytosolic isoform is the most relevant to this cytosolic pathway, it is not impossible that the pathway occurs under certain conditions also in the peroxisome or plastid [PMID 29593770]. Enzymes catalyzing the last step of the pathway, aminotransferases that form L-serine from hydroxypyruvate, exist in the peroxisome, cytosol and plastid [PMID 21205613]. The reaction can proceed with either L-alanine (EC 2.6.1.51, serine—pyruvate transaminase) or glycine (EC 2.6.1.45, serine—glyoxylate transaminase) as the amino group donor. The Arabidopsis enzyme AGT1, which is classified as EC 2.6.1.14, asparagine—oxo-acid transaminase, can transaminate hydroxypyruvate using L-alanine, L-asparagine, glycine and other amino acids [PMID 23098902]. While the first enzyme of the pathway has so far been described only from plants, the later steps of the pathway, resulting in the production of L-serine from (R)-glycerate, have been described from animals [PMID 13385257] and bacteria [PMID 4315933].

Steps:
1. H2O + 3-phospho-D-glycerate => D-glycerate + phosphate (EC 3.1.3.38; 3-PHOSPHOGLYCERATE-PHOSPHATASE-RXN; location: periplasm (sensu Gram-negative Bacteria))
   no enzyme is linked to this step in the database
2. D-glycerate + NAD(P)+ <=> hydroxypyruvate + NAD(P)H + H+ (EC 1.1.1.81; HYDROXYPYRUVATE-REDUCTASE-RXN)
   enzyme: hydroxypyruvate reductase, encoded by Prupe.2G150000, Prupe.2G149900, Prupe.2G150500, Prupe.2G151800, Prupe.2G150300, Prupe.2G150400, Prupe.2G150600, Prupe.2G151500, Prupe.7G264000, Prupe.8G166000, Prupe.1G556800, Prupe.3G067800, Prupe.2G150200
3. glycine + hydroxypyruvate <=> glyoxylate + L-serine (EC 2.6.1.45; SERINE-GLYOXYLATE-AMINOTRANSFERASE-RXN)
   enzyme: serine-glyoxylate aminotransferase, encoded by Prupe.4G258800
4. L-alanine + hydroxypyruvate <=> pyruvate + L-serine (EC 2.6.1.51; SERINE--PYRUVATE-AMINOTRANSFERASE-RXN)
   no enzyme is linked to this step in the database
   follows step 2

Genes (14): Prupe.2G150000, Prupe.2G149900, Prupe.2G150500, Prupe.2G151800, Prupe.2G150300, Prupe.2G150400, Prupe.2G150600, Prupe.2G151500, Prupe.7G264000, Prupe.8G166000, Prupe.1G556800, Prupe.3G067800, Prupe.2G150200, Prupe.4G258800
